Exchange and demand reactions in Virgibacillus doumboii
Subsystem of 2697503.3 (emmamglass/ProbioticsAndWomensHealth), a genome-scale metabolic model of Virgibacillus doumboii. It holds 47 reactions.

Boundary reactions, extracellular, both ways: Pyridoxol; Co2+; Na+; L-Tryptophan; Cl-; Trithionate; Ca2+; Thiamin; Nitrite; L-Valine; Mn2+; K+; Fe2+; PAN; Phosphate; Riboflavin; BIOT; L-Phenylalanine; L-Methionine; Deoxyadenosine; Nicotinamide; Sulfate; Nitrate; L-Histidine; L-Proline; Deoxycytidine; L-Leucine; L-Tyrosine; Mg; Folate; H2O; H+; Menaquinol 8; L-Alanine; L-Arginine; L-Asparagine; L-Aspartate; L-Cysteine; L-Glutamine; L-Glutamate; Glycine; L-Isoleucine; L-Lysine; L-Serine; L-Threonine; D-Glucose.

Boundary reactions, cytosol, leaves the system: Biomass.